A KEGG organism pathway
Organism: Vibrio ziniensis (Prokaryotes > Bacteria > other Gammaproteobacteria > Vibrio)
Derived from the reference map by orthology, which does not show that the pathway is active here.
Only part of this genome's gene assignments is listed here.

[Reaction sequence 1]
(1) Phosphoenolpyruvate + CO2 => Oxaloacetate. Orthophosphate + Oxaloacetate <=> H2O + Phosphoenolpyruvate + CO2 (R00345, EC 4.1.1.31). Catalysed by phosphoenolpyruvate carboxylase: ppc (G5S32_01130).
(2) Oxaloacetate => (S)-Malate. (S)-Malate + NAD+ <=> Oxaloacetate + NADH + H+ (R00342, EC 1.1.1.37). Catalysed by malate dehydrogenase: mdh (G5S32_12855).

[Reaction sequence 2 (genes listed for only part of it)]
(1) CO2 + D-Ribulose 1,5-bisphosphate => 3-Phospho-D-glycerate. Reaction R00024.
(2) 3-Phospho-D-glycerate => 3-Phospho-D-glyceroyl phosphate. ATP + 3-Phospho-D-glycerate <=> ADP + 3-Phospho-D-glyceroyl phosphate (R01512, EC 2.7.2.3). Catalysed by phosphoglycerate kinase: G5S32_12580.
(3) 3-Phospho-D-glyceroyl phosphate => D-Glyceraldehyde 3-phosphate. D-Glyceraldehyde 3-phosphate + Orthophosphate + NAD+ <=> 3-Phospho-D-glyceroyl phosphate + NADH + H+ (R01061, EC 1.2.1.12). Catalysed by glyceraldehyde 3-phosphate dehydrogenase (phosphorylating): gap (G5S32_10035), G5S32_16220.
(4) D-Glyceraldehyde 3-phosphate <=> Glycerone phosphate (R01015, EC 5.3.1.1). Catalysed by triosephosphate isomerase (TIM): tpiA (G5S32_01000).
(5) D-Glyceraldehyde 3-phosphate + Glycerone phosphate => D-Fructose 1,6-bisphosphate. D-Fructose 1,6-bisphosphate <=> Glycerone phosphate + D-Glyceraldehyde 3-phosphate (R01068, EC 4.1.2.13). Catalysed by fructose-bisphosphate aldolase, class II: fbaA (G5S32_12575).
(6) D-Fructose 1,6-bisphosphate => D-Fructose 6-phosphate. D-Fructose 1,6-bisphosphate + H2O <=> D-Fructose 6-phosphate + Orthophosphate (R00762, EC 3.1.3.11). Catalysed by fructose-1,6-bisphosphatase II: glpX (G5S32_00920); fructose-1,6-bisphosphatase I: fbp (G5S32_01615).
(7) D-Fructose 6-phosphate + D-Glyceraldehyde 3-phosphate <=> D-Erythrose 4-phosphate + D-Xylulose 5-phosphate (R01067, EC 2.2.1.1). Catalysed by transketolase: G5S32_21120, G5S32_21125.
(8) D-Erythrose 4-phosphate + Glycerone phosphate => Sedoheptulose 1,7-bisphosphate. Sedoheptulose 1,7-bisphosphate <=> Glycerone phosphate + D-Erythrose 4-phosphate (R01829, EC 4.1.2.13). Catalysed by fructose-bisphosphate aldolase, class II: fbaA.
(9) From the product of step 7: D-Erythrose 4-phosphate + D-Fructose 6-phosphate => Sedoheptulose 7-phosphate + D-Glyceraldehyde 3-phosphate. Sedoheptulose 7-phosphate + D-Glyceraldehyde 3-phosphate <=> D-Erythrose 4-phosphate + D-Fructose 6-phosphate (R08575, EC 2.2.1.2). Catalysed by transaldolase: tal (G5S32_20825).
(10) From the product of step 8: Sedoheptulose 1,7-bisphosphate => Sedoheptulose 7-phosphate. Reaction R01845.
(11) Sedoheptulose 7-phosphate + D-Glyceraldehyde 3-phosphate <=> D-Ribose 5-phosphate + D-Xylulose 5-phosphate (R01641, EC 2.2.1.1). Catalysed by transketolase: G5S32_21120, G5S32_21125.
(12) D-Ribose 5-phosphate <=> D-Ribulose 5-phosphate (R01056, EC 5.3.1.6). Catalysed by ribose 5-phosphate isomerase A: rpiA (G5S32_02105).
(13) From the product of step 11: D-Xylulose 5-phosphate => D-Ribulose 5-phosphate. Reaction R01529.
(14) D-Ribulose 5-phosphate => D-Ribulose 1,5-bisphosphate. Reaction R01523.

[Further reactions]
  Oxaloacetate => Phosphoenolpyruvate. ATP + Oxaloacetate <=> ADP + Phosphoenolpyruvate + CO2 (R00341, EC 4.1.1.49). Catalysed by phosphoenolpyruvate carboxykinase (ATP): pckA (G5S32_00680).
  (S)-Malate <=> Pyruvate + CO2. (S)-Malate + NADP+ <=> Pyruvate + CO2 + NADPH + H+ (R00216, EC 1.1.1.40). Catalysed by malate dehydrogenase (oxaloacetate-decarboxylating)(NADP+): G5S32_00950.

The pathway described above: Carbon fixation in photosynthetic organisms - Vibrio ziniensis
KEGG pathway vzi00710
Class: Metabolism > Energy metabolism

[Modules complete in this genome]
  CAM (Crassulacean acid metabolism), dark (M00168)
